LPS lipid A biosynthesis in Bifidobacterium bohemicum DSM 22767

Class: Bacterial outer membrane biogenesis. Proteins placed by automatic annotation (unreviewed entries).

Member: UDP-N-acetylglucosamine diphosphorylase (EC 2.7.7.23); glucosamine-1-phosphate N-acetyltransferase (EC 2.3.1.157). Genes: glmU (BBOH_0117, A0A086ZJE5)
  N-acetyl-alpha-D-glucosamine 1-phosphate + UTP + H(+) = UDP-N-acetyl-alpha-D-glucosamine + diphosphate [RHEA:13509]
  alpha-D-glucosamine 1-phosphate + acetyl-CoA = N-acetyl-alpha-D-glucosamine 1-phosphate + CoA + H(+) [RHEA:13725]
